L-lysine biosynthesis via DAP pathway in Mycolicibacterium austroafricanum

Class: Amino-acid biosynthesis. Proteins placed by automatic annotation (unreviewed entries).

Sub-pathway: (S)-tetrahydrodipicolinate from L-aspartate
Step 1 of 4: aspartate kinase (EC 2.7.2.4). Genes: ask (AELLOGFF_06163, A0A5S9R9G8)
  L-aspartate + ATP = 4-phospho-L-aspartate + ADP [RHEA:23776]
Step 2 of 4: aspartate-semialdehyde dehydrogenase (EC 1.2.1.11). Genes: asd (AELLOGFF_06162, A0A5S9R8U5)
  L-aspartate 4-semialdehyde + phosphate + NADP(+) = 4-phospho-L-aspartate + NADPH + H(+) [RHEA:24284]
Step 3 of 4: 4-hydroxy-tetrahydrodipicolinate synthase (EC 4.3.3.7). Genes: dapA_2 (AELLOGFF_03070, A0A5S9P430)
  L-aspartate 4-semialdehyde + pyruvate = (2S,4S)-4-hydroxy-2,3,4,5-tetrahydrodipicolinate + H2O + H(+) [RHEA:34171]
Step 4 of 4: 4-hydroxy-tetrahydrodipicolinate reductase (EC 1.17.1.8). Genes: dapB (AELLOGFF_03056, A0A5S9P3Q6)
  (S)-2,3,4,5-tetrahydrodipicolinate + NAD(+) + H2O = (2S,4S)-4-hydroxy-2,3,4,5-tetrahydrodipicolinate + NADH + H(+) [RHEA:35323]
  (S)-2,3,4,5-tetrahydrodipicolinate + NADP(+) + H2O = (2S,4S)-4-hydroxy-2,3,4,5-tetrahydrodipicolinate + NADPH + H(+) [RHEA:35331]

Sub-pathway: LL-2,6-diaminopimelate from (S)-tetrahydrodipicolinate (succinylase route)
Step 1 of 3: 2,3,4,5-tetrahydropyridine-2,6-dicarboxylate N-succinyltransferase (EC 2.3.1.117). Genes: dapD (AELLOGFF_04500, A0A5S9QV08)
  (S)-2,3,4,5-tetrahydrodipicolinate + succinyl-CoA + H2O = (S)-2-succinylamino-6-oxoheptanedioate + CoA [RHEA:17325]

Sub-pathway: DL-2,6-diaminopimelate from LL-2,6-diaminopimelate
Step 1 of 1: diaminopimelate epimerase (EC 5.1.1.7). Genes: dapF (AELLOGFF_03116, A0A5S9P532)
  (2S,6S)-2,6-diaminopimelate = meso-2,6-diaminopimelate [RHEA:15393]

Sub-pathway: L-lysine from DL-2,6-diaminopimelate
Step 1 of 1: diaminopimelate decarboxylase (EC 4.1.1.20). Genes: lysA (AELLOGFF_04376, A0A5S9QSY2)
  meso-2,6-diaminopimelate + H(+) = L-lysine + CO2 [RHEA:15101]
